Organism: Mus musculus (translated from human by orthology)
Evidence: text mining, prediction, high-throughput screens or automatic expansion of pathway diagrams; not curated as such by hand

Text-mined or predicted regulation:
Transcription factors without a cited paper, each regulates transcription of [this gene product]: Cebpb, Ep300, Hdac2, Myc, Rfx5, Rxra, Smarcc1, Tcf4, Usf1 [ENCODE-distal]; Ctcf [ENCODE-proximal, PAZAR, DoRothEA confidence D]; Foxp1, Stat1 [PAZAR, DoRothEA confidence D]

Target: Ctxn1
Identifier: Q8K129
Protein name: Cortexin-1